Organism: Anopheles dirus. Proteins placed by automatic annotation (unreviewed entries).

Other members. Genes: ADIR000867 (A0A182MZR2), ADIR003086 (A0A182N615)

Pathway: phospholipid metabolism (lipid metabolism) in Anopheles dirus.
